Pathway: Sulfur relay system - Coxiella burnetii RSA 331
KEGG pathway cbs04122
Organism: Coxiella burnetii RSA 331 (Prokaryotes > Bacteria > other Gammaproteobacteria > Coxiella)
The steps and any description are KEGG's general ones. This genome's genes are matched to them by orthology.
Class: Genetic Information Processing > Folding, sorting and degradation

Ubiquitin and ubiquitin-like proteins (Ubls) are signalling messengers that control many cellular functions, such as cell proliferation, apoptosis, and DNA repair. It is suggested that Ub-protein modification evolved from prokaryotic sulfurtransfer systems. Molybdenum cofactor (Moco) and thiamin are sulfur-containing cofactors whose biosynthesis includes a key sulfur transfer step that uses unique sulfur carrier proteins, MoaD and ThiS. Ubiquitin, MoaD, and ThiS are all structurally related proteins whose C-termini are activated through adenylation by homologous E1-like enzymes. s2T biosynthesis may share similar chemistry with Moco and thiamin synthesis. In Saccharomyces cerevisiae, Urm1 and Uba4 function as part of a ubl protein conjugation system, though they have sequence homology to bacterial sulfur-transfer enzymes and the ability to function in sulfur transfer.

Interactions and regulation (reference wiring, genes placed by orthology):
* iscS/COXBURSA331_A1331 [iscS] activates COXBURSA331_A1073 [moeZR].
* iscS/COXBURSA331_A1331 [iscS] activates thiI.

Genes:
* iscS (COXBURSA331_A1277): cysteine desulfurase [K04487; EC 2.8.1.7]
* COXBURSA331_A1331: aminotransferase, class V [K04487; EC 2.8.1.7]
* trmU (COXBURSA331_A1298): tRNA (5-methylaminomethyl-2-thiouridylate)-methyltransferase [K00566; EC 2.8.1.13]
* COXBURSA331_A1073: ThiF family domain/MoeZ/MoeB domain/rhodanese-like domain protein [K21147; EC 2.7.7.80, 2.7.7.-, 2.8.1.11, 2.8.1.-]
* thiI (COXBURSA331_A1330): thiamine biosynthesis/tRNA modification protein ThiI [K03151; EC 2.8.1.4]
